Nitrate reduction (assimilation) in Desulfuromonas acetoxidans DSM 684

Class: Nitrogen metabolism. Proteins placed by automatic annotation (unreviewed entries).

Member: nitrite reductase (cytochrome; ammonia-forming) (EC 1.7.2.2). Genes: Dace_0513 (Q1JY53)
  6 Fe(III)-[cytochrome c] + NH4(+) + 2 H2O = 6 Fe(II)-[cytochrome c] + nitrite + 8 H(+) [RHEA:13089]
